One subsystem of EMBL GEMs Novosphingobium malaysiense MUSC 273, a genome-scale metabolic model of Novosphingobium malaysiense MUSC 273: 4 reactions and 5 genes.
The model file names no subsystems; reactions are grouped by the subsystem or pathway that their identifiers have in BiGG, VMH, KEGG or MetaCyc, so a group may be only a fragment of its pathway.

- NAD+ + R R 2 3 Butanediol <=> H+ + NADH + R Acetoin in the cytosol. R R  butanediol dehydrogenase (EC 1.1.1.4), encoded by WP_039287287.1.
- NAD+ + R Acetoin => H+ + NADH + Diacetyl in the cytosol. Acetoin dehydrogenase (EC 1.1.1.303), encoded by WP_039288384.1.
- NADP+ + R Acetoin => H+ + NADPH + Diacetyl in the cytosol. Acetoin dehydrogenase, encoded by WP_039288384.1.
- CO2 + H2O <=> H+ + Bicarbonate in the cytosol. HCO3 equilibration reaction (EC 4.2.1.1), encoded by WP_039279248.1 or WP_039280212.1 or WP_039283888.1 (can also be spontaneous).

Genes: WP_039288384.1, WP_039287287.1, WP_039279248.1, WP_039280212.1, WP_039283888.1

Subsystem: Butanoate metabolism